# Nmi
Organism: Mus musculus (translated from human by orthology)
Identifier: O35309
Protein name: N-myc-interactor

Regulation collected from pathway and interaction resources:
- Myc (Myc proto-oncogene protein) inhibits Nmi [BioGRID, HINT, HPRD, Lit-BM-17, MPPI, SPIKE; PMID 10597290, 11916966, 8668343, 9781816, 17093053, 17145710]
- Ets1 (Protein C-ets-1) activates Nmi [SPIKE; PMID 15996661]
- Signalling regulators without a cited paper, each activates Nmi: Csnk2a2 [PhosphoNetworks, Wang]; Fgfr4, Il2, Il2ra, Il2rb, Il2rg, Jak1, Jak3 [Wang]
- Signalling regulators without a cited paper, each inhibits Nmi: Ptpn6, Socs1, Socs3 [Wang]
- Ar (Androgen receptor) regulates transcription of Nmi [HTRIdb; PMID 20610535]
- Foxp3 (Forkhead box protein P3) regulates transcription of Nmi [HTRIdb; PMID 20554955]
- Stat1 induces transcription of Nmi [ARACNe-GTEx, DoRothEA-A, ENCODE-proximal, ORegAnno, PAZAR, DoRothEA confidence A; PMID 22951020]
- Binding partners, no direction known: Brca1 [HPRD, Lit-BM-17, SPIKE; PMID 11916966, 16713569]; Brms1 [HINT, IntAct, Lit-BM-17, SPIKE; PMID 16919237, 30217970, 25416956, 31515488, 17145710]; Cops7b [HuRI, IntAct; PMID 25416956, 32296183]; Emilin1 [HPRD, IntAct, SPIKE; PMID 16189514, 25416956]; Gcsh [HPRD, HuRI, IntAct, SPIKE; PMID 16189514, 32296183]; Hddc3 [HPRD, HuRI, IntAct, SPIKE; PMID 16189514, 25416956, 17145710]; Hgs [HINT, HPRD, HuRI, IntAct, SPIKE; PMID 26871637, 16189514, 32296183, 16713569]; Ifi35 [BioGRID, HINT, HPRD, HuRI, IntAct; PMID 25085622, 10950963, 33961781, 32296183]; Lsm4 [HPRD, SPIKE; PMID 15231747, 16189514]; Mtmr9 [HuRI, IntAct; PMID 25416956, 32296183]; Mycn [HINT, HPRD, Lit-BM-17, MPPI, SPIKE; PMID 10597290, 8668343, 9781816, 17145710]; Necap2 [HPRD, SPIKE; PMID 16189514, 17145710]; Nmi [BioGRID, HINT, HPRD, HuRI, IntAct, NetPath; PMID 10574616, 11916966, 21516116, 25416956, 32296183, 9989503]; Psma1 [HPRD, SPIKE; PMID 16189514, 16713569]; Scel [HuRI, IntAct; PMID 21516116, 25416956]; Snapc5 [HPRD, HuRI, IntAct, SPIKE; PMID 16189514, 21516116, 25416956]; Stat4 [HPRD, SPIKE; PMID 9989503, 16189514, 17085014]; Stat5a [HPRD, Lit-BM-17, NetPath, SPIKE, Wang; PMID 9989503, 16189514, 17085014]; Stat5b [HPRD, IntAct, Lit-BM-17, NetPath, SPIKE, Wang; PMID 9989503, 17085014, 17145710]; Traf5 [HuRI, IntAct; PMID 21516116, 25416956, 27107012, 32296183]; Tuba3a; Tuba3b [HPRD, InnateDB, SPIKE; PMID 16189514]; Txlna [HuRI, IntAct; PMID 25416956, 32296183]; Txlnb [HuRI, IntAct; PMID 25416956, 32296183]